Acetyl-CoA biosynthesis in Mycolicibacterium cosmeticum

Class: Metabolic intermediate biosynthesis. Proteins placed by automatic annotation (unreviewed entries).

Sub-pathway: acetyl-CoA from acetate
Step 1 of 2: acetate kinase (EC 2.7.2.1). Genes: ackA (BN977_04180, W9AU70)
  acetate + ATP = acetyl phosphate + ADP [RHEA:11352]
Step 2 of 2: phosphate acetyltransferase (EC 2.3.1.8). Genes: pta (BN977_04179, W9AUZ6)
  acetyl-CoA + phosphate = acetyl phosphate + CoA [RHEA:19521]
